Pathway: Selenocompound metabolism - Hymenobacter cellulosilyticus
KEGG pathway hcu00450
Organism: Hymenobacter cellulosilyticus (Prokaryotes > Bacteria > Bacteroidota > Hymenobacter)
The steps and any description are KEGG's general ones. This genome's genes are matched to them by orthology.
Class: Metabolism > Metabolism of other amino acids

## Reactions
* Hydrogen selenide => Selenophosphoric acid. ATP + Hydrogen selenide + H2O <=> AMP + Selenophosphoric acid + Orthophosphate (R03595, EC 2.7.9.3). Catalysed by selenide, water dikinase: selD (MUN79_07565).
* Selenate => Adenylyl selenate. ATP + Selenate <=> Diphosphate + Adenylyl selenate (R04929, EC 2.7.7.4). Catalysed by sulfate adenylyltransferase subunit 1: MUN79_10540; sulfate adenylyltransferase subunit 2: cysD (MUN79_10545).
* L-Selenocysteine => L-Selenocystathionine. O-Phosphorylhomoserine + L-Selenocysteine <=> L-Selenocystathionine + Orthophosphate (R04944, EC 2.5.1.48). Catalysed by cystathionine gamma-synthase: MUN79_10890.
* L-Selenocystathionine => Selenohomocysteine. L-Selenocystathionine + H2O <=> Selenohomocysteine + Ammonia + Pyruvate (R04941, EC 4.4.1.13). Catalysed by cysteine-S-conjugate beta-lyase: MUN79_27425.
* L-Selenomethionine => Methaneselenol. L-Selenomethionine + H2O <=> Methaneselenol + Ammonia + 2-Oxobutanoate (R04770, EC 4.4.1.11). Catalysed by methionine-gamma-lyase: MUN79_24740.
* L-Selenomethionine => Selenomethionyl-tRNA(Met). ATP + L-Selenomethionine + tRNA(Met) <=> AMP + Diphosphate + Selenomethionyl-tRNA(Met) (R04773, EC 6.1.1.10). Catalysed by methionyl-tRNA synthetase: metG (MUN79_10840).
* L-Selenocysteine => L-Selenocystathionine. O-Succinyl-L-homoserine + L-Selenocysteine <=> L-Selenocystathionine + Succinate (R04946, EC 2.5.1.48). Catalysed by cystathionine gamma-synthase: MUN79_10890.
* Selenite => Hydrogen selenide. Hydrogen selenide + 3 NADP+ + 3 H2O <=> Selenite + 3 NADPH + 5 H+ (R03596, EC 1.8.1.9). Catalysed by thioredoxin reductase (NADPH): trxB (MUN79_19365), MUN79_27710.
* Methylselenic acid => Methaneselenol. 2 NADPH + 2 H+ + Methylselenic acid <=> 2 NADP+ + 2 H2O + Methaneselenol (R09372, EC 1.8.1.9). Catalysed by thioredoxin reductase (NADPH): trxB, MUN79_27710.
